Acetyl-CoA biosynthesis in Isobaculum melis

Class: Metabolic intermediate biosynthesis. Proteins placed by automatic annotation (unreviewed entries).

Sub-pathway: acetyl-CoA from acetate
Step 1 of 2: acetate kinase (EC 2.7.2.1). Genes: ackA (SAMN04488559_10432, A0A1H9RHH1)
  acetate + ATP = acetyl phosphate + ADP [RHEA:11352]
